Siroheme biosynthesis in Methyloceanibacter marginalis

Class: Porphyrin-containing compound metabolism. Proteins placed by automatic annotation (unreviewed entries).

Other members. Genes: AUC71_16525 (A0A1E3W8S1)
